Pathway: Amino sugar and nucleotide sugar metabolism - Fructobacillus americanaquae
KEGG pathway fru00520
Organism: Fructobacillus americanaquae (Prokaryotes > Bacteria > Bacilli > Fructobacillus)
The steps and any description are KEGG's general ones. This genome's genes are matched to them by orthology.
Class: Metabolism > Glycan biosynthesis and metabolism

[UDP-MurNAc biosynthesis, Fru-6P => UDP-MurNAc (module M00995, complete in this genome)]
Step 1: D-Fructose 6-phosphate => D-Glucosamine 6-phosphate. L-Glutamine + D-Fructose 6-phosphate <=> L-Glutamate + D-Glucosamine 6-phosphate (R00768, EC 2.6.1.16). Catalysed by glutamine---fructose-6-phosphate transaminase (isomerizing): glmS (M3M36_06540).
Step 2: D-Glucosamine 6-phosphate <=> alpha-D-Glucosamine 1-phosphate. alpha-D-Glucosamine 1-phosphate <=> D-Glucosamine 6-phosphate (R02060, EC 5.4.2.10). Catalysed by phosphoglucosamine mutase: glmM (M3M36_06330).
Step 3: alpha-D-Glucosamine 1-phosphate => N-Acetyl-alpha-D-glucosamine 1-phosphate. Acetyl-CoA + alpha-D-Glucosamine 1-phosphate <=> CoA + N-Acetyl-alpha-D-glucosamine 1-phosphate (R05332, EC 2.3.1.157). Catalysed by bifunctional UDP-N-acetylglucosamine pyrophosphorylase / glucosamine-1-phosphate N-acetyltransferase: glmU (M3M36_05990).
Step 4: N-Acetyl-alpha-D-glucosamine 1-phosphate => UDP-N-acetyl-alpha-D-glucosamine. UTP + N-Acetyl-alpha-D-glucosamine 1-phosphate <=> Diphosphate + UDP-N-acetyl-alpha-D-glucosamine (R00416, EC 2.7.7.23). Catalysed by bifunctional UDP-N-acetylglucosamine pyrophosphorylase / glucosamine-1-phosphate N-acetyltransferase: glmU.
Step 5: UDP-N-acetyl-alpha-D-glucosamine => UDP-N-acetyl-3-(1-carboxyvinyl)-D-glucosamine. Phosphoenolpyruvate + UDP-N-acetyl-alpha-D-glucosamine <=> UDP-N-acetyl-3-(1-carboxyvinyl)-D-glucosamine + Orthophosphate (R00660, EC 2.5.1.7). Catalysed by UDP-N-acetylglucosamine 1-carboxyvinyltransferase: M3M36_02480.
Step 6: UDP-N-acetyl-3-(1-carboxyvinyl)-D-glucosamine => UDP-N-acetylmuramate. UDP-N-acetylmuramate + NAD+ <=> UDP-N-acetyl-3-(1-carboxyvinyl)-D-glucosamine + NADH + H+ (R03191, EC 1.3.1.98). Catalysed by UDP-N-acetylmuramate dehydrogenase: murB (M3M36_06310). Alternatively: UDP-N-acetylmuramate + NADP+ <=> UDP-N-acetyl-3-(1-carboxyvinyl)-D-glucosamine + NADPH + H+ (R03192, EC 1.3.1.98). Catalysed by UDP-N-acetylmuramate dehydrogenase: murB.

[UDP-Glc biosynthesis, Glc => UDP-Glc (module M00549, complete in this genome)]
Step 1: alpha-D-Glucose => alpha-D-Glucose 6-phosphate. ATP + alpha-D-Glucose <=> ADP + alpha-D-Glucose 6-phosphate (R01786, EC 2.7.1.2). Catalysed by glucokinase: M3M36_06150.
Step 2: alpha-D-Glucose 6-phosphate <=> D-Glucose 1-phosphate. D-Glucose 1-phosphate <=> alpha-D-Glucose 6-phosphate (R00959, EC 5.4.2.2). Catalysed by phosphoglucomutase: M3M36_02075.
Step 3: D-Glucose 1-phosphate <=> UDP-glucose. UTP + D-Glucose 1-phosphate <=> Diphosphate + UDP-glucose (R00289, EC 2.7.7.9). Catalysed by UTP--glucose-1-phosphate uridylyltransferase: galU (M3M36_02105).

[UDP-Galf biosynthesis, UDP-Glc => UDP-Galf (module M01004, complete in this genome)]
Step 1: UDP-glucose <=> UDP-alpha-D-galactose (R00291, EC 5.1.3.2). Catalysed by UDP-glucose 4-epimerase: galE (M3M36_04245).
Step 2: UDP-alpha-D-galactose <=> UDP-alpha-D-galactofuranose (R00505, EC 5.4.99.9). Catalysed by UDP-galactopyranose mutase: glf (M3M36_06210).

[Further reactions]
- alpha-D-Glucose 6-phosphate <=> beta-D-Fructose 6-phosphate (R02740, EC 5.3.1.9). Catalysed by glucose-6-phosphate isomerase: M3M36_05270.
- alpha-D-Glucose 6-phosphate <=> D-Fructose 6-phosphate (R13199, EC 5.3.1.9). Catalysed by glucose-6-phosphate isomerase: M3M36_05270.
- UDP-L-arabinose <=> UDP-L-arabinofuranose (R09009, EC 5.4.99.9). Catalysed by UDP-galactopyranose mutase: glf.
- D-Fructose => D-Fructose 6-phosphate. ATP + D-Fructose <=> ADP + D-Fructose 6-phosphate (R00760, EC 2.7.1.4). Catalysed by fructokinase: M3M36_04250.

[Modules complete in this genome]
- UDP-Glc biosynthesis, Glc => UDP-Glc (M00549)
- UDP-GlcNAc biosynthesis, prokaryotes, Fru-6P => UDP-GlcNAc (M00909)
- UDP-MurNAc biosynthesis, Fru-6P => UDP-MurNAc (M00995)
- UDP-Galf biosynthesis, UDP-Glc => UDP-Galf (M01004)
